A KEGG organism pathway
Organism: Ahniella affigens (Prokaryotes > Bacteria > other Gammaproteobacteria > Ahniella)
Derived from the reference map by orthology, which does not show that the pathway is active here.

[Reactions]
* alpha-Aminopropiononitrile => Alanine. alpha-Aminopropiononitrile + 2 H2O <=> Alanine + Ammonia (R03542, EC 3.5.5.1). Catalysed by nitrilase: C7S18_16430.
* gamma-Amino-gamma-cyanobutanoate => Glutamate. gamma-Amino-gamma-cyanobutanoate + 2 H2O <=> Glutamate + Ammonia (R01887, EC 3.5.5.1). Catalysed by nitrilase: C7S18_16430.
* L-Asparagine => L-Aspartate. L-Asparagine + H2O <=> L-Aspartate + Ammonia (R00485, EC 3.5.1.1). Catalysed by L-asparaginase: C7S18_12085; L-asparaginase / beta-aspartyl-peptidase: C7S18_02395.
* 3-Cyano-L-alanine => gamma-Glutamyl-beta-cyanoalanine. 3-Cyano-L-alanine + L-Glutamate <=> gamma-Glutamyl-beta-cyanoalanine + H2O (R03970, EC 2.3.2.2). Catalysed by gamma-glutamyltranspeptidase / glutathione hydrolase: ggt (C7S18_16315), ggt (C7S18_03475), ggt (C7S18_01855).
* 3-Aminopropiononitrile => gamma-Glutamyl-beta-aminopropiononitrile. 3-Aminopropiononitrile + L-Glutamate <=> gamma-Glutamyl-beta-aminopropiononitrile + H2O (R03971, EC 2.3.2.2). Catalysed by gamma-glutamyltranspeptidase / glutathione hydrolase: ggt.
* Dhurrin => (S)-4-Hydroxymandelonitrile. Dhurrin + H2O <=> (S)-4-Hydroxymandelonitrile + beta-D-Glucose (R10035, EC 3.2.1.21). Catalysed by beta-glucosidase: C7S18_17405.
* Glycine <=> L-Serine. 5,10-Methylenetetrahydrofolate + Glycine + H2O <=> Tetrahydrofolate + L-Serine (R00945, EC 2.1.2.1). Catalysed by glycine hydroxymethyltransferase: glyA (C7S18_18345).
* Prunasin => Mandelonitrile. Prunasin + H2O <=> Mandelonitrile + D-Glucose (R02558, EC 3.2.1.21). Catalysed by beta-glucosidase: C7S18_17405.
* Amygdalin => Prunasin. Prunasin + D-Glucose <=> Amygdalin + H2O (R02985, EC 3.2.1.21). Catalysed by beta-glucosidase: C7S18_17405.
* Lotaustralin => (2R)-2-Hydroxy-2-methylbutanenitrile. Lotaustralin + H2O <=> (2R)-2-Hydroxy-2-methylbutanenitrile + beta-D-Glucose (R10039, EC 3.2.1.21). Catalysed by beta-glucosidase: C7S18_17405.
* Linamarin => Acetone cyanohydrin. Linamarin + H2O <=> Acetone cyanohydrin + beta-D-Glucose (R10040, EC 3.2.1.21). Catalysed by beta-glucosidase: C7S18_17405.

Name of this pathway: Cyanoamino acid metabolism - Ahniella affigens
KEGG pathway xba00460
Class: Metabolism > Metabolism of other amino acids
